Organism: Chenopodium quinoa
Source: MapMan bin assignment (MapMan store resource 546)

Genes assigned to this bin (1):
- aur62025155-ra

MapMan bin: Enzyme classification > EC_4 lyases > EC_4.1 carbon-carbon lyase
Identifier: 50.4.1
Parent bin: Enzyme classification > EC_4 lyases
